One subsystem of phaeogem Ectocarpus subulatus, a genome-scale metabolic model of Ectocarpus subulatus: 7 reactions and 52 genes.

- L-aspartate 4-semialdehyde + phosphate + NADP+ ⇌ NADPH + H+ + L-aspartyl-4-phosphate in the cytosol. aspartate-semialdehyde dehydrogenase, encoded by (EsuBft65_16) or (EsuBft65_15) or (EsuBft65_13) or (EsuBft65_14) or (EsuBft65_17).
- L-aspartate + ATP → L-aspartyl-4-phosphate + ADP in the cytosol. ATP:L-aspartate 4-phosphotransferase, encoded by (EsuBft1296_3) or (EsuBft927_2) or (EsuBft1164_2) or (EsuBft1296_4) or (EsuBft1296_3 and EsuBft1296_4) or (EsuBft697_5) or (EsuBft1164_5) or (EsuBft1164_4) or (EsuBft697_2) or (EsuBft5003_2) or (EsuBft697_4) or (EsuBft697_3) or (EsuBft1164_3).
- L,L-diaminopimelate ⇌ meso-diaminopimelate in the cytosol. LL-2,6-Diaminoheptanedioate 2-epimerase, encoded by EsuBft73_25.
- meso-diaminopimelate + H+ → L-lysine + CO2 in the cytosol. diaminopimelate decarboxylase, encoded by (EsuBft217_4) or (EsuBft152_9) or (EsuBft152_12) or (EsuBft152_10) or (EsuBft152_11).
- pyruvate + L-aspartate 4-semialdehyde → (2S,4S)-4-hydroxy-2,3,4,5-tetrahydrodipicolinate + H2O + H+ in the cytosol. 4-hydroxy-tetrahydrodipicolinate synthase, encoded by (EsuBft186_18) or (EsuBft183_10) or (EsuBft554_18).
- (2S,4S)-4-hydroxy-2,3,4,5-tetrahydrodipicolinate + NAD(P)H + H+ → (S)-2,3,4,5-tetrahydrodipicolinate + NAD(P)+ + H2O in the cytosol. RXN-14014, encoded by (predicted_Ecto_sp6_S_contig114_1677_1_vs_scaffold124) or (predicted_E_fasciculatus_M_contig5_14008_1_vs_scaffold124) or (predicted_Ecto_sp13_S_contig1398_3101_1_vs_scaffold124) or (predicted_SJ17695_vs_scaffold124) or (predicted_Ecto_sp6_S_contig160_4616_1_vs_scaffold124) or (predicted_S_polyschides_M_contig25377_8666_1_vs_scaffold124) or (predicted_Ecto_sp3_F_contig22102_6677_1_vs_scaffold124) or (predicted_E_siliculosus_1a_M_contig55_13291_1_vs_scaffold124) or (predicted_P_fluviatile_contig12_1440_1_vs_scaffold124) or (predicted_C_linearis_contig19_4585_1_vs_scaffold124) or (predicted_Ec_15_000750_1_vs_scaffold124) or (predicted_UNPIN0036CG0220_vs_scaffold124) or (predicted_S_promiscuus_M_contig11_1742_1_vs_scaffold124) or (predicted_Ecto_sp9_F_contig12089_1685_1_vs_scaffold124) or (predicted_D_herbacea_M_contig13_1931_1_vs_scaffold124) or (predicted_F_serratus_M_contig2784_8929_1_vs_scaffold124) or (predicted_M_clavaeformis_F_contig3040_9906_1_vs_scaffold124) or (predicted_S_latissima_F_contig84_16278_1_vs_scaffold124) or (predicted_P_lacustris_contig680_13409_1_vs_scaffold124) or (predicted_Ecto_sp1_M_contig1190_1267_1_vs_scaffold124) or (predicted_C_okamuranus_10673_vs_scaffold124) or (predicted_E_crouaniorum_2c_M_contig20_5802_1_vs_scaffold124) or (predicted_C_okamuranus_10672_vs_scaffold124) or (predicted_D_dudresnayi_contig49791_20231_1_vs_scaffold124).
- L,L-diaminopimelate + 2-oxoglutarate ⇌ (S)-2,3,4,5-tetrahydrodipicolinate + L-glutamate + H2O + H+ in the cytosol. LL-2,6-diaminoheptanedioate:2-oxoglutarate aminotransferase, encoded by (EsuBft41_19) or (EsuBft5742_2).

Subsystem: L-lysine biosynthesis VI